Pathway: Steroid degradation - Chromohalobacter israelensis
KEGG pathway csa00984
Organism: Chromohalobacter israelensis (Prokaryotes > Bacteria > other Gammaproteobacteria > Chromohalobacter)
Genes are placed on KEGG's reference pathway by orthology. The organism may not use every step.
Class: Metabolism > Xenobiotics biodegradation and metabolism

[Reactions]
3-[(3aS,4S,5R,7aS)-5-Hydroxy-7a-methyl-1-oxooctahydro-1H-inden-4-yl]-3-oxopropanoyl-CoA => Acetyl-CoA + (3aS,4S,5R,7aS)-5-Hydroxy-7a-methyl-1-oxooctahydro-1H-indene-4-carboxyl-CoA. 3-[(3aS,4S,5R,7aS)-5-Hydroxy-7a-methyl-1-oxooctahydro-1H-inden-4-yl]-3-oxopropanoyl-CoA + CoA <=> (3aS,4S,5R,7aS)-5-Hydroxy-7a-methyl-1-oxooctahydro-1H-indene-4-carboxyl-CoA + Acetyl-CoA (R13479, EC 2.3.1.16). Catalysed by acetyl-CoA acyltransferase: Csal_2392.
9-Carboxy-6-methyl-3,7-dioxononanoyl-CoA => Acetyl-CoA + 7-Carboxy-4-methyl-5-oxoheptanoyl-CoA. 9-Carboxy-6-methyl-3,7-dioxononanoyl-CoA + CoA <=> 7-Carboxy-4-methyl-5-oxoheptanoyl-CoA + Acetyl-CoA (R13483, EC 2.3.1.16). Catalysed by acetyl-CoA acyltransferase: Csal_2392.
3,24-Dioxocholest-4-en-26-oyl-CoA => Propanoyl-CoA + 3-Oxochol-4-en-24-oyl-CoA. 3,24-Dioxocholest-4-en-26-oyl-CoA + CoA <=> 3-Oxochol-4-en-24-oyl-CoA + Propanoyl-CoA (R13467, EC 2.3.1.16). Catalysed by acetyl-CoA acyltransferase: Csal_2392.
3,22-Dioxochol-4-en-24-oyl-CoA => Acetyl-CoA + 3-Oxopregnene-20-carboxyl-CoA. 3,22-Dioxochol-4-en-24-oyl-CoA + CoA <=> 3-Oxopregnene-20-carboxyl-CoA + Acetyl-CoA (R13471, EC 2.3.1.16). Catalysed by acetyl-CoA acyltransferase: Csal_2392.
